Pathway: Pyrimidine metabolism - Rhodophyticola sp. CCM32
KEGG pathway boo00240
Organism: Rhodophyticola sp. CCM32 (Prokaryotes > Bacteria > Alphaproteobacteria > Rhodophyticola)
Genes are placed on KEGG's reference pathway by orthology. The organism may not use every step.
Class: Metabolism > Nucleotide metabolism

[Pyrimidine degradation, uracil => beta-alanine, thymine => 3-aminoisobutanoate (module M00046, complete in this genome)]
1) Uracil <=> 5,6-Dihydrouracil. 5,6-Dihydrouracil + NAD+ <=> Uracil + NADH + H+ (R00977, EC 1.3.1.1). Catalysed by dihydropyrimidine dehydrogenase (NAD+) subunit PreT: E2K80_09385; dihydropyrimidine dehydrogenase (NAD+) subunit PreA: preA (E2K80_09375).
2) 5,6-Dihydrouracil <=> 3-Ureidopropionate. 5,6-Dihydrouracil + H2O <=> 3-Ureidopropionate (R02269, EC 3.5.2.2). Catalysed by dihydropyrimidinase: hydA (E2K80_09350).
3) 3-Ureidopropionate => beta-Alanine. 3-Ureidopropionate + H2O <=> beta-Alanine + CO2 + Ammonia (R00905, EC 3.5.1.6). Catalysed by beta-ureidopropionase / N-carbamoyl-L-amino-acid hydrolase: E2K80_09360, E2K80_11920, E2K80_18115.
4) New starting compound: Thymine <=> (R)-5,6-Dihydrothymine. (R)-5,6-Dihydrothymine + NAD+ <=> Thymine + NADH + H+ (R11026, EC 1.3.1.1). Catalysed by dihydropyrimidine dehydrogenase (NAD+) subunit PreT: E2K80_09385; dihydropyrimidine dehydrogenase (NAD+) subunit PreA: preA.
5) (R)-5,6-Dihydrothymine <=> (R)-3-Ureidoisobutyrate. (R)-5,6-Dihydrothymine + H2O <=> (R)-3-Ureidoisobutyrate (R03055, EC 3.5.2.2). Catalysed by dihydropyrimidinase: hydA.
6) (R)-3-Ureidoisobutyrate => (R)-3-Amino-2-methylpropanoate. (R)-3-Ureidoisobutyrate + H2O <=> (R)-3-Amino-2-methylpropanoate + CO2 + Ammonia (R04666, EC 3.5.1.6). Catalysed by beta-ureidopropionase / N-carbamoyl-L-amino-acid hydrolase: E2K80_09360, E2K80_11920, E2K80_18115.

[Pyrimidine ribonucleotide biosynthesis, UMP => UDP/UTP,CDP/CTP (module M00052, complete in this genome)]
1) UMP <=> UDP. ATP + UMP <=> ADP + UDP (R00158, EC 2.7.4.22). Catalysed by uridylate kinase: E2K80_07140.
2) UDP <=> UTP. ATP + UDP <=> ADP + UTP (R00156, EC 2.7.4.6). Catalysed by nucleoside-diphosphate kinase: E2K80_03895.
3) UTP => CTP. ATP + UTP + Ammonia <=> ADP + Orthophosphate + CTP (R00571, EC 6.3.4.2). Catalysed by CTP synthase: E2K80_01710. Alternatively: ATP + UTP + L-Glutamine + H2O <=> ADP + Orthophosphate + CTP + L-Glutamate (R00573, EC 6.3.4.2). Catalysed by CTP synthase: E2K80_01710.
4) CTP <=> CDP. ATP + CDP <=> ADP + CTP (R00570, EC 2.7.4.6). Catalysed by nucleoside-diphosphate kinase: E2K80_03895.

[De novo pyrimidine biosynthesis, glutamine (+ PRPP) => UMP (module M00051, partly present)]
1) L-Glutamine => Carbamoyl phosphate. 2 ATP + L-Glutamine + HCO3- + H2O <=> 2 ADP + Orthophosphate + L-Glutamate + Carbamoyl phosphate (R00575, EC 6.3.5.5). Catalysed by carbamoyl-phosphate synthase large subunit: carB (E2K80_01410); carbamoyl-phosphate synthase small subunit: carA (E2K80_13435).
2) Carbamoyl phosphate => N-Carbamoyl-L-aspartate. Carbamoyl phosphate + L-Aspartate <=> Orthophosphate + N-Carbamoyl-L-aspartate (R01397, EC 2.1.3.2). Catalysed by aspartate carbamoyltransferase catalytic subunit: E2K80_14040.
3) N-Carbamoyl-L-aspartate <=> (S)-Dihydroorotate. (S)-Dihydroorotate + H2O <=> N-Carbamoyl-L-aspartate (R01993, EC 3.5.2.3). Catalysed by dihydroorotase: pyrC (E2K80_02675), E2K80_14030.
4) (S)-Dihydroorotate <=> Orotate. (S)-Dihydroorotate + Quinone <=> Orotate + Hydroquinone (R01868, EC 1.3.5.2). Catalysed by dihydroorotate dehydrogenase: E2K80_12840.
5) Orotate + 5-Phospho-alpha-D-ribose 1-diphosphate <=> Orotidine 5'-phosphate. Orotidine 5'-phosphate + Diphosphate <=> Orotate + 5-Phospho-alpha-D-ribose 1-diphosphate (R01870, EC 2.4.2.10). Catalysed by orotate phosphoribosyltransferase: E2K80_02670.
6) Orotidine 5'-phosphate => UMP. Orotidine 5'-phosphate <=> UMP + CO2 (R00965, EC 4.1.1.23). Catalysed by orotidine-5'-phosphate decarboxylase: pyrF (E2K80_18235).

[Pyrimidine deoxyribonucleotide biosynthesis, UDP => dTTP (module M00938, partly present)]
1) UDP => dUDP. dUDP + Thioredoxin disulfide + H2O <=> Thioredoxin + UDP (R02018, EC 1.17.4.1). Catalysed by ribonucleoside-diphosphate reductase alpha chain: E2K80_05090, E2K80_06785.
2) dUDP <=> dUTP. ATP + dUDP <=> ADP + dUTP (R02331, EC 2.7.4.6). Catalysed by nucleoside-diphosphate kinase: E2K80_03895.
3) dUTP => dUMP. dUTP + H2O <=> dUMP + Diphosphate (R02100, EC 3.6.1.23). Catalysed by dUTP diphosphatase: E2K80_01905.
4) dUMP => dTMP. 5,10-Methylenetetrahydrofolate + dUMP + NADPH + H+ <=> Tetrahydrofolate + dTMP + NADP+ (R06613, EC 2.1.1.148). Catalysed by thymidylate synthase (FAD): E2K80_01485.
5) dTMP => dTDP. ATP + dTMP <=> ADP + dTDP (R02094, EC 2.7.4.9). Catalysed by dTMP kinase: tmk (E2K80_00100).
6) dTDP <=> dTTP. ATP + dTDP <=> ADP + dTTP (R02093, EC 2.7.4.6). Catalysed by nucleoside-diphosphate kinase: E2K80_03895.

[Deoxyribonucleotide biosynthesis, ADP/GDP/CDP/UDP => dATP/dGTP/dCTP/dUTP (module M00053, partly present)]
1) ADP => dADP. dADP + Thioredoxin disulfide + H2O <=> Thioredoxin + ADP (R02017, EC 1.17.4.1). Catalysed by ribonucleoside-diphosphate reductase alpha chain: E2K80_05090, E2K80_06785.
2) dADP => dATP. ATP + dADP <=> ADP + dATP (R01137, EC 2.7.4.6). Catalysed by nucleoside-diphosphate kinase: E2K80_03895.
3) New starting compound: GDP => dGDP. dGDP + Thioredoxin disulfide + H2O <=> GDP + Thioredoxin (R02019, EC 1.17.4.1). Catalysed by ribonucleoside-diphosphate reductase alpha chain: E2K80_05090, E2K80_06785.
4) dGDP => dGTP. ATP + dGDP <=> ADP + dGTP (R01857, EC 2.7.4.6). Catalysed by nucleoside-diphosphate kinase: E2K80_03895.
5) New starting compound: CDP => dCDP. dCDP + Thioredoxin disulfide + H2O <=> Thioredoxin + CDP (R02024, EC 1.17.4.1). Catalysed by ribonucleoside-diphosphate reductase alpha chain: E2K80_05090, E2K80_06785.
6) dCDP <=> dCTP. ATP + dCDP <=> ADP + dCTP (R02326, EC 2.7.4.6). Catalysed by nucleoside-diphosphate kinase: E2K80_03895.
7) New starting compound: UDP => dUDP. Reaction R02018 (E2K80_05090, E2K80_06785), as in step 1 of module M00938.
8) dUDP <=> dUTP. Reaction R02331 (E2K80_03895), as in step 2 of module M00938.

[Further reactions]
  Uracil => (Z)-3-Ureidoacrylate peracid. Uracil + Reduced FMN + Oxygen <=> (Z)-3-Ureidoacrylate peracid + FMN (R09936, EC 1.14.99.46). Catalysed by flavin reductase: E2K80_06015.
  (Z)-3-Ureidoacrylate peracid => (Z)-3-Peroxyaminoacrylate. (Z)-3-Ureidoacrylate peracid + H2O <=> (Z)-3-Peroxyaminoacrylate + Carbamate (R09947, EC 3.5.1.110). Catalysed by ureidoacrylate peracid hydrolase: E2K80_03475.
  3-Oxopropanoate => 3-Hydroxypropanoate. 3-Hydroxypropanoate + NADP+ <=> 3-Oxopropanoate + NADPH + H+ (R09289, EC 1.1.1.-). Catalysed by 3-hydroxy acid dehydrogenase / malonic semialdehyde reductase: E2K80_05280.
  Uracil => UMP. UMP + Diphosphate <=> Uracil + 5-Phospho-alpha-D-ribose 1-diphosphate (R00966, EC 2.4.2.9). Catalysed by uracil phosphoribosyltransferase: E2K80_12915.
  UMP => Uridine. UMP + H2O <=> Uridine + Orthophosphate (R00963, EC 3.1.3.5). Catalysed by 5'/3'-nucleotidase: surE (E2K80_01430), E2K80_04815; 5'-nucleotidase / UDP-sugar diphosphatase: E2K80_12830.
  Uracil <=> Pseudouridine 5'-phosphate. Uracil + D-Ribose 5-phosphate <=> Pseudouridine 5'-phosphate + H2O (R01055, EC 4.2.1.70). Catalysed by pseudouridylate synthase: E2K80_05720.
  Uridine <=> Uracil. Uridine + Orthophosphate <=> Uracil + alpha-D-Ribose 1-phosphate (R01876, EC 2.4.2.3). Catalysed by uridine phosphorylase: E2K80_08790.
  dUMP => dUDP. ATP + dUMP <=> ADP + dUDP (R02098, EC 2.7.4.9). Catalysed by dTMP kinase: tmk.
  dUMP => Deoxyuridine. dUMP + H2O <=> Deoxyuridine + Orthophosphate (R02102, EC 3.1.3.5, 3.1.3.89). Catalysed by 5'/3'-nucleotidase: surE, E2K80_04815; 5'-nucleotidase: E2K80_18000; 5'-nucleotidase / UDP-sugar diphosphatase: E2K80_12830.
  Deoxyuridine <=> Uracil. Deoxyuridine + Orthophosphate <=> Uracil + 2-Deoxy-D-ribose 1-phosphate (R02484, EC 2.4.2.3, 2.4.2.4). Catalysed by uridine phosphorylase: E2K80_08790; thymidine phosphorylase: E2K80_12930.
  dTMP => Thymidine. dTMP + H2O <=> Thymidine + Orthophosphate (R01569, EC 3.1.3.5, 3.1.3.89). Catalysed by 5'/3'-nucleotidase: surE, E2K80_04815; 5'-nucleotidase: E2K80_18000; 5'-nucleotidase / UDP-sugar diphosphatase: E2K80_12830.
  Thymidine <=> Thymine + 2-Deoxy-D-ribose 1-phosphate. Thymidine + Orthophosphate <=> Thymine + 2-Deoxy-D-ribose 1-phosphate (R01570, EC 2.4.2.4). Catalysed by thymidine phosphorylase: E2K80_12930.
  dTTP => dTMP. dTTP + H2O <=> dTMP + Diphosphate (R11323, EC 3.6.1.9, 3.6.1.-). Catalysed by nucleoside triphosphate diphosphatase: mazG (E2K80_06010); nucleoside triphosphate pyrophosphatase: maf (E2K80_04645), maf (E2K80_16070).
  Ureidoacrylate => Aminoacrylate + Carbamate. Ureidoacrylate + H2O <=> Aminoacrylate + Carbamate (R09980, EC 3.5.1.110). Catalysed by ureidoacrylate peracid hydrolase: E2K80_03475.
  UTP => UMP. UTP + H2O <=> UMP + Diphosphate (R00662, EC 3.6.1.9, 3.6.1.-). Catalysed by nucleoside triphosphate diphosphatase: mazG; nucleoside triphosphate pyrophosphatase: maf.
  CTP => CMP. CTP + H2O <=> CMP + Diphosphate (R00515, EC 3.6.1.9, 3.6.1.-). Catalysed by nucleoside triphosphate diphosphatase: mazG; nucleoside triphosphate pyrophosphatase: maf.
  Cytosine => Uracil. Cytosine + H2O <=> Uracil + Ammonia (R00974, EC 3.5.4.1). Catalysed by cytosine/creatinine deaminase: E2K80_11790.
  CMP => Cytidine. CMP + H2O <=> Cytidine + Orthophosphate (R00511, EC 3.1.3.5). Catalysed by 5'/3'-nucleotidase: surE, E2K80_04815; 5'-nucleotidase / UDP-sugar diphosphatase: E2K80_12830.
  CMP <=> CDP. ATP + CMP <=> ADP + CDP (R00512, EC 2.7.4.25). Catalysed by CMP/dCMP kinase: E2K80_13165.
  dCMP => Deoxycytidine. dCMP + H2O <=> Deoxycytidine + Orthophosphate (R01664, EC 3.1.3.5, 3.1.3.89). Catalysed by 5'/3'-nucleotidase: surE, E2K80_04815; 5'-nucleotidase: E2K80_18000; 5'-nucleotidase / UDP-sugar diphosphatase: E2K80_12830.
  dCMP <=> dCDP. ATP + dCMP <=> ADP + dCDP (R01665, EC 2.7.4.25). Catalysed by CMP/dCMP kinase: E2K80_13165.
  2'-Deoxy-5-hydroxymethylcytidine-5'-diphosphate => 2'-Deoxy-5-hydroxymethylcytidine-5'-triphosphate. 2'-Deoxy-5-hydroxymethylcytidine-5'-diphosphate + ATP <=> 2'-Deoxy-5-hydroxymethylcytidine-5'-triphosphate + ADP (R00139, EC 2.7.4.6). Catalysed by nucleoside-diphosphate kinase: E2K80_03895.
  Deoxycytidine => Deoxyuridine. Deoxycytidine + H2O <=> Deoxyuridine + Ammonia (R02485, EC 3.5.4.5). Catalysed by cytidine deaminase: E2K80_12935.
  dCTP => dUTP. dCTP + H2O <=> dUTP + Ammonia (R02325, EC 3.5.4.13). Catalysed by dCTP deaminase: E2K80_08445.
  Cytidine => Uridine. Cytidine + H2O <=> Uridine + Ammonia (R01878, EC 3.5.4.5). Catalysed by cytidine deaminase: E2K80_12935.
  5-Methylcytosine => Thymine. 5-Methylcytosine + H2O <=> Thymine + Ammonia (R01411, EC 3.5.4.1). Catalysed by cytosine/creatinine deaminase: E2K80_11790.
  2',3'-Cyclic UMP => 3'-UMP. 2',3'-Cyclic UMP + H2O <=> 3'-UMP (R03538, EC 3.1.4.16). Catalysed by 2',3'-cyclic-nucleotide 2'-phosphodiesterase / 3'-nucleotidase: E2K80_10845, E2K80_17290; 2',3'-cyclic-nucleotide 2'-phosphodiesterase: E2K80_10235.
  3'-UMP => Uridine. 3'-UMP + H2O <=> Uridine + Orthophosphate (R01877, EC 3.1.3.6). Catalysed by 2',3'-cyclic-nucleotide 2'-phosphodiesterase / 3'-nucleotidase: E2K80_10845, E2K80_17290; 5'/3'-nucleotidase: surE, E2K80_04815.
  2',3'-Cyclic CMP => 3'-CMP. 2',3'-Cyclic CMP + H2O <=> 3'-CMP (R03929, EC 3.1.4.16). Catalysed by 2',3'-cyclic-nucleotide 2'-phosphodiesterase / 3'-nucleotidase: E2K80_10845, E2K80_17290; 2',3'-cyclic-nucleotide 2'-phosphodiesterase: E2K80_10235.
  3'-CMP => Cytidine. 3'-CMP + H2O <=> Cytidine + Orthophosphate (R02370, EC 3.1.3.6). Catalysed by 2',3'-cyclic-nucleotide 2'-phosphodiesterase / 3'-nucleotidase: E2K80_10845, E2K80_17290; 5'/3'-nucleotidase: surE, E2K80_04815.

[Compounds on the reference map, across all species]
UDP; DNA; RNA; CMP; CTP; L-Glutamine; UTP; Urea; beta-Alanine; UMP; Uracil; CDP; 5-Phospho-alpha-D-ribose 1-diphosphate; Carbamoyl phosphate; Thymine; Thymidine; 3-Oxopropanoate; dCMP; Orotate; Uridine; (S)-Dihydroorotate; dTDP; dTMP; dUMP; Cytosine; Malonate; 5,6-Dihydrouracil; N-Carbamoyl-L-aspartate; dCTP; dTTP; dUTP; Cytidine; Deoxyuridine; 2-Deoxy-D-ribose 1-phosphate; dCDP; Barbiturate; Deoxycytidine; 3',5'-Cyclic CMP; 3-Hydroxypropanoate; Orotidine 5'-phosphate; Pseudouridine 5'-phosphate; (R)-3-Amino-2-methylpropanoate; dUDP; 3'-UMP; Carbamate; Pseudouridine; Methylmalonate; 2',3'-Cyclic CMP; 2',3'-Cyclic UMP; 5-Methylcytosine; 3-Ureidopropionate; 5-Hydroxymethyldeoxycytidylate; 5-Methylbarbiturate; 3'-CMP; P1,P4-Bis(5'-uridyl) tetraphosphate; 2'-Deoxy-5-hydroxymethylcytidine-5'-diphosphate; 2'-Deoxy-5-hydroxymethylcytidine-5'-triphosphate; 3-Oxo-3-ureidopropanoate; (Z)-3-Ureidoacrylate peracid; (Z)-3-Peroxyaminoacrylate; Aminoacrylate; Ureidoacrylate; 3-Oxo-3-ureidoisobutyrate; (R)-5,6-Dihydrothymine; (R)-3-Ureidoisobutyrate; 3',5'-Cyclic UMP

[Modules complete in this genome]
  Pyrimidine degradation, uracil => beta-alanine, thymine => 3-aminoisobutanoate (M00046)
  Pyrimidine ribonucleotide biosynthesis, UMP => UDP/UTP,CDP/CTP (M00052)

[Related pathways]
  Pentose phosphate pathway; Arginine biosynthesis; Alanine, aspartate and glutamate metabolism; Valine, leucine and isoleucine degradation; beta-Alanine metabolism
